A KEGG organism pathway
Organism: Alteromonas algae (Prokaryotes > Bacteria > other Gammaproteobacteria > Alteromonas)
The steps and any description are KEGG's general ones. This genome's genes are matched to them by orthology.
Only part of this genome's gene assignments is listed here.

[Reactions]
UDP-N-acetyl-alpha-D-glucosamine => UDP-3-O-(3-hydroxytetradecanoyl)-N-acetylglucosamine. (3R)-3-Hydroxytetradecanoyl-[acyl-carrier protein] + UDP-N-acetyl-alpha-D-glucosamine <=> Acyl-carrier protein + UDP-3-O-(3-hydroxytetradecanoyl)-N-acetylglucosamine (R04567, EC 2.3.1.129). Catalysed by UDP-N-acetylglucosamine acyltransferase: lpxA (ACOJRU_04380).
UDP-3-O-(3-hydroxytetradecanoyl)-N-acetylglucosamine => UDP-3-O-(3-hydroxytetradecanoyl)-D-glucosamine. UDP-3-O-(3-hydroxytetradecanoyl)-N-acetylglucosamine + H2O <=> UDP-3-O-(3-hydroxytetradecanoyl)-D-glucosamine + Acetate (R04587, EC 3.5.1.108). Catalysed by UDP-3-O-[3-hydroxymyristoyl] N-acetylglucosamine deacetylase: lpxC (ACOJRU_13215).
UDP-2,3-bis(3-hydroxytetradecanoyl)glucosamine + Lipid X => Lipid A disaccharide. UDP-2,3-bis(3-hydroxytetradecanoyl)glucosamine + Lipid X <=> UDP + Lipid A disaccharide (R04606, EC 2.4.1.182). Catalysed by lipid-A-disaccharide synthase: lpxB (ACOJRU_04385).
Lipid A disaccharide => 2,3,2'3'-Tetrakis(3-hydroxytetradecanoyl)-D-glucosaminyl-1,6-beta-D-glucosamine 1,4'-bisphosphate. ATP + Lipid A disaccharide <=> ADP + 2,3,2'3'-Tetrakis(3-hydroxytetradecanoyl)-D-glucosaminyl-1,6-beta-D-glucosamine 1,4'-bisphosphate (R04657, EC 2.7.1.130). Catalysed by tetraacyldisaccharide 4'-kinase: lpxK (ACOJRU_09375).
Lipid IVB => Deacyl-lipid IVB. Lipid IVB + H2O <=> Deacyl-lipid IVB + (R)-3-Hydroxymyristic acid (R12198, EC 3.1.1.-). Catalysed by lipid A 3-O-deacylase: ACOJRU_13740.
2,3,2'3'-Tetrakis(3-hydroxytetradecanoyl)-D-glucosaminyl-1,6-beta-D-glucosamine 1,4'-bisphosphate => Deacyl-lipid IVA. 2,3,2'3'-Tetrakis(3-hydroxytetradecanoyl)-D-glucosaminyl-1,6-beta-D-glucosamine 1,4'-bisphosphate + H2O <=> Deacyl-lipid IVA + (R)-3-Hydroxymyristic acid (R12199, EC 3.1.1.-). Catalysed by lipid A 3-O-deacylase: ACOJRU_13740.

Name of this pathway: Lipopolysaccharide biosynthesis - Alteromonas algae
KEGG pathway aale00540
Class: Metabolism > Glycan biosynthesis and metabolism
